Polypeptide chain elongation in Mandrillus leucophaeus

Class: Protein biosynthesis. Proteins placed by automatic annotation (unreviewed entries).

Member: protein-synthesizing GTPase (EC 3.6.5.3). Genes: GFM1 (A0A2K5YD56)
  GTP + H2O = GDP + phosphate + H(+) [RHEA:19669]
